EMBL GEMs Algicola sagamiensis DSM 14643: Cell Envelope Biosynthesis
Organism: Algicola sagamiensis DSM 14643
102 reactions and 38 genes.
The model file names no subsystems; reactions are grouped by the subsystem or pathway that their identifiers have in BiGG, VMH, KEGG or MetaCyc, so a group may be only a fragment of its pathway.

1. 3-oxoacyl-[acyl-carrier-protein] reductase (n-C4:0) (3OAR40), EC 1.1.1.100
   Acetoacetyl-ACP + H+ + NADPH <-> (3R)-3-Hydroxyacyl-[acyl-carrier protein] + NADP+  (cytosol)
   Genes: WP_018690650.1 or WP_018693219.1 or WP_018694207.1

2. 3-hydroxyacyl-[acyl-carrier-protein] dehydratase (n-C4:0) (3HAD40), EC 4.2.1.58
   (3R)-3-Hydroxyacyl-[acyl-carrier protein] -> But-2-enoyl-[acyl-carrier protein] + H2O  (cytosol)
   Genes: WP_018691068.1 or WP_018691935.1

3. Enoyl-[acyl-carrier-protein] reductase (NADH) (n-C4:0) (EAR40x), EC 2.3.1.-
   But-2-enoyl-[acyl-carrier protein] + H+ + NADH -> Butyryl-ACP (n-C4:0ACP) + NAD+  (cytosol)

4. 3-oxoacyl-[acyl-carrier-protein] synthase (n-C6:0) (3OAS60), EC 2.3.1.86
   Butyryl-ACP (n-C4:0ACP) + H+ + Malonyl-[acyl-carrier protein] -> 3-Oxohexanoyl-[acyl-carrier protein] + Acyl carrier protein + CO2  (cytosol)
   Genes: WP_018690564.1 or WP_018692607.1 or WP_026317663.1 or WP_026317971.1

5. 3-oxoacyl-[acyl-carrier-protein] reductase (n-C6:0) (3OAR60), EC 2.3.1.86
   3-Oxohexanoyl-[acyl-carrier protein] + H+ + NADPH <-> (R)-3-Hydroxyhexanoyl-[acyl-carrier protein] + NADP+  (cytosol)
   Genes: WP_018690650.1 or WP_018693219.1 or WP_018694207.1

6. 3-hydroxyacyl-[acyl-carrier-protein] dehydratase (n-C6:0) (3HAD60), EC 4.2.1.59
   (R)-3-Hydroxyhexanoyl-[acyl-carrier protein] -> H2O + Trans-Hex-2-enoyl-[acyl-carrier protein]  (cytosol)
   Genes: WP_018691068.1 or WP_018691935.1

7. Enoyl-[acyl-carrier-protein] reductase (NADPH) (n-C6:0) (EAR60y), EC 2.3.1.86
   H+ + NADPH + Trans-Hex-2-enoyl-[acyl-carrier protein] -> Hexanoyl-ACP (n-C6:0ACP) + NADP+  (cytosol)

8. 3-oxoacyl-[acyl-carrier-protein] synthase (n-C8:0) (3OAS80), EC 2.3.1.86
   H+ + Hexanoyl-ACP (n-C6:0ACP) + Malonyl-[acyl-carrier protein] -> 3-Oxooctanoyl-[acyl-carrier protein] + Acyl carrier protein + CO2  (cytosol)
   Genes: WP_018690564.1 or WP_018692607.1 or WP_026317663.1 or WP_026317971.1

9. 3-oxoacyl-[acyl-carrier-protein] reductase (n-C8:0) (3OAR80), EC 2.3.1.86
   3-Oxooctanoyl-[acyl-carrier protein] + H+ + NADPH <-> (R)-3-Hydroxyoctanoyl-[acyl-carrier protein] + NADP+  (cytosol)
   Genes: WP_018690650.1 or WP_018693219.1 or WP_018694207.1

10. 3-hydroxyacyl-[acyl-carrier-protein] dehydratase (n-C8:0) (3HAD80), EC 4.2.1.59
   (R)-3-Hydroxyoctanoyl-[acyl-carrier protein] -> H2O + Trans-Oct-2-enoyl-[acyl-carrier protein]  (cytosol)
   Genes: WP_018691068.1 or WP_018691935.1

11. Enoyl-[acyl-carrier-protein] reductase (NADH) (n-C8:0) (EAR80x), EC 2.3.1.-
   H+ + NADH + Trans-Oct-2-enoyl-[acyl-carrier protein] -> NAD+ + Octanoyl-ACP (n-C8:0ACP)  (cytosol)

12. 3-oxoacyl-[acyl-carrier-protein] synthase (n-C10:0) (3OAS100), EC 2.3.1.86
   H+ + Malonyl-[acyl-carrier protein] + Octanoyl-ACP (n-C8:0ACP) -> 3-Oxodecanoyl-[acyl-carrier protein] + Acyl carrier protein + CO2  (cytosol)
   Genes: WP_018690564.1 or WP_018692607.1 or WP_026317663.1 or WP_026317971.1

13. 3-oxoacyl-[acyl-carrier-protein] reductase (n-C10:0) (3OAR100), EC 2.3.1.86
   3-Oxodecanoyl-[acyl-carrier protein] + H+ + NADPH <-> (R)-3-Hydroxydecanoyl-[acyl-carrier protein] + NADP+  (cytosol)
   Genes: WP_018690650.1 or WP_018693219.1 or WP_018694207.1

14. 3-hydroxyacyl-[acyl-carrier-protein] dehydratase (n-C10:0) (3HAD100), EC 4.2.1.59
   (R)-3-Hydroxydecanoyl-[acyl-carrier protein] -> H2O + Trans-Dec-2-enoyl-[acyl-carrier protein]  (cytosol)
   Genes: WP_018691068.1 or WP_018691935.1

15. Trans-2-decenoyl-ACP isomerase (T2DECAI)
   Trans-Dec-2-enoyl-[acyl-carrier protein] <-> Cis-dec-3-enoyl-[acyl-carrier protein] (n-C10:1)  (cytosol)
   Genes: WP_018691935.1

16. 3-oxoacyl-[acyl-carrier-protein] synthase (n-C12:1) (3OAS121), EC 2.3.1.41
   Cis-dec-3-enoyl-[acyl-carrier protein] (n-C10:1) + H+ + Malonyl-[acyl-carrier protein] -> 3-oxo-cis-dodec-5-enoyl-[acyl-carrier protein] + Acyl carrier protein + CO2  (cytosol)
   Genes: WP_018690564.1 or WP_018692607.1 or WP_026317663.1

17. 3-oxoacyl-[acyl-carrier-protein] reductase (n-C12:1) (3OAR121), EC 1.1.1.100
   3-oxo-cis-dodec-5-enoyl-[acyl-carrier protein] + H+ + NADPH -> (R)-3-hydroxy-cis-dodec-5-enoyl-[acyl-carrier protein] + NADP+  (cytosol)
   Genes: WP_018690650.1 or WP_018693219.1 or WP_018694207.1

18. 3-hydroxyacyl-[acyl-carrier-protein] dehydratase (n-C12:1) (3HAD121), EC 4.2.1.61
   (R)-3-hydroxy-cis-dodec-5-enoyl-[acyl-carrier protein] -> H2O + Trans-3-cis-5-dodecenoyl-[acyl-carrier protein]  (cytosol)
   Genes: WP_018691068.1 or WP_018691935.1

19. Enoyl-[acyl-carrier-protein] reductase (NADH) (n-C12:1) (EAR121x), EC 1.3.1.9
   H+ + NADH + Trans-3-cis-5-dodecenoyl-[acyl-carrier protein] -> Cis-dodec-5-enoyl-[acyl-carrier protein] (n-C12:1) + NAD+  (cytosol)

20. 3-oxoacyl-[acyl-carrier-protein] synthase (n-C14:1) (3OAS141), EC 2.3.1.41
   Cis-dodec-5-enoyl-[acyl-carrier protein] (n-C12:1) + H+ + Malonyl-[acyl-carrier protein] -> 3-oxo-cis-myristol-7-eoyl-[acyl-carrier protein] + Acyl carrier protein + CO2  (cytosol)
   Genes: WP_018690564.1 or WP_018692607.1 or WP_026317663.1

21. 3-oxoacyl-[acyl-carrier-protein] reductase (n-C14:1) (3OAR141), EC 1.1.1.100
   3-oxo-cis-myristol-7-eoyl-[acyl-carrier protein] + H+ + NADPH -> (R)-3-hydroxy-cis-myristol-7-eoyl-[acyl-carrier protein] + NADP+  (cytosol)
   Genes: WP_018690650.1 or WP_018693219.1 or WP_018694207.1

22. 3-hydroxyacyl-[acyl-carrier-protein] dehydratase (n-C14:1) (3HAD141), EC 4.2.1.61
   (R)-3-hydroxy-cis-myristol-7-eoyl-[acyl-carrier protein] -> H2O + Trans-3-cis-7-myristoleoyl-[acyl-carrier protein]  (cytosol)
   Genes: WP_018691068.1 or WP_018691935.1

23. Enoyl-[acyl-carrier-protein] reductase (NADH) (n-C14:1) (EAR141x), EC 1.3.1.9
   H+ + NADH + Trans-3-cis-7-myristoleoyl-[acyl-carrier protein] -> NAD+ + Cis-tetradec-7-enoyl-[acyl-carrier protein] (n-C14:1)  (cytosol)

24. 3-oxoacyl-[acyl-carrier-protein] synthase (n-C16:1) (3OAS161), EC 2.3.1.41
   H+ + Malonyl-[acyl-carrier protein] + Cis-tetradec-7-enoyl-[acyl-carrier protein] (n-C14:1) -> 3-oxo-cis-palm-9-eoyl-[acyl-carrier protein] + Acyl carrier protein + CO2  (cytosol)
   Genes: WP_018690564.1 or WP_018692607.1 or WP_026317663.1

25. 3-oxoacyl-[acyl-carrier-protein] reductase (n-C16:1) (3OAR161), EC 1.1.1.100
   3-oxo-cis-palm-9-eoyl-[acyl-carrier protein] + H+ + NADPH -> (R)-3-hydroxy-cis-palm-9-eoyl-[acyl-carrier protein] + NADP+  (cytosol)
   Genes: WP_018690650.1 or WP_018693219.1 or WP_018694207.1

26. 3-hydroxyacyl-[acyl-carrier-protein] dehydratase (n-C16:1) (3HAD161), EC 4.2.1.61
   (R)-3-hydroxy-cis-palm-9-eoyl-[acyl-carrier protein] -> H2O + Trans-3-cis-9-palmitoleoyl-[acyl-carrier protein]  (cytosol)
   Genes: WP_018691068.1 or WP_018691935.1

27. Enoyl-[acyl-carrier-protein] reductase (NADPH) (n-C16:1) (EAR161y), EC 1.3.1.10
   H+ + NADPH + Trans-3-cis-9-palmitoleoyl-[acyl-carrier protein] -> Cis-hexadec-9-enoyl-[acyl-carrier protein] (n-C16:1) + NADP+  (cytosol)

28. 3-oxoacyl-[acyl-carrier-protein] synthase (n-C18:1) (3OAS181), EC 2.3.1.179
   H+ + Cis-hexadec-9-enoyl-[acyl-carrier protein] (n-C16:1) + Malonyl-[acyl-carrier protein] -> 3-oxo-cis-vacc-11-enoyl-[acyl-carrier protein] + Acyl carrier protein + CO2  (cytosol)
   Genes: WP_018690564.1 or WP_018692607.1 or WP_026317663.1 or WP_026317971.1

29. 3-oxoacyl-[acyl-carrier-protein] reductase (n-C18:1) (3OAR181), EC 1.1.1.100
   3-oxo-cis-vacc-11-enoyl-[acyl-carrier protein] + H+ + NADPH -> (R)-3-hydroxy-cis-vacc-11-enoyl-[acyl-carrier protein] + NADP+  (cytosol)
   Genes: WP_018690650.1 or WP_018693219.1 or WP_018694207.1

30. 3-hydroxyacyl-[acyl-carrier-protein] dehydratase (n-C18:1) (3HAD181), EC 4.2.1.61
   (R)-3-hydroxy-cis-vacc-11-enoyl-[acyl-carrier protein] -> H2O + Trans-3-cis-11-vacceoyl-[acyl-carrier protein]  (cytosol)
   Genes: WP_018691068.1 or WP_018691935.1

31. Enoyl-[acyl-carrier-protein] reductase (NADPH) (n-C18:1) (EAR181y), EC 1.3.1.10
   H+ + NADPH + Trans-3-cis-11-vacceoyl-[acyl-carrier protein] -> NADP+ + Cis-octadec-11-enoyl-[acyl-carrier protein] (n-C18:1)  (cytosol)

32. Acyl-[acyl-carrier-protein] synthetase (n-C14:0) (AACPS1), EC 6.2.1.20
   Acyl carrier protein + ATP + Tetradecanoate (n-C14:0) -> AMP + Myristoyl-ACP (n-C14:0ACP) + Diphosphate  (cytosol)
   Genes: WP_018692860.1

33. 3-oxoacyl-[acyl-carrier-protein] synthase (n-C16:0) (3OAS160), EC 2.3.1.86
   H+ + Malonyl-[acyl-carrier protein] + Myristoyl-ACP (n-C14:0ACP) -> 3-Oxohexadecanoyl-[acyl-carrier protein] + Acyl carrier protein + CO2  (cytosol)
   Genes: WP_018690564.1 or WP_018692607.1 or WP_026317663.1 or WP_026317971.1

34. 3-oxoacyl-[acyl-carrier-protein] reductase (n-C16:0) (3OAR160), EC 2.3.1.86
   3-Oxohexadecanoyl-[acyl-carrier protein] + H+ + NADPH <-> R-3-hydroxypalmitoyl-[acyl-carrier protein] + NADP+  (cytosol)
   Genes: WP_018690650.1 or WP_018693219.1 or WP_018694207.1

35. 3-hydroxyacyl-[acyl-carrier-protein] dehydratase (n-C16:0) (3HAD160), EC 4.2.1.59
   R-3-hydroxypalmitoyl-[acyl-carrier protein] -> H2O + Trans-Hexadec-2-enoyl-[acyl-carrier protein]  (cytosol)
   Genes: WP_018691068.1 or WP_018691935.1

36. Enoyl-[acyl-carrier-protein] reductase (NADH) (n-C16:0) (EAR160x), EC 1.3.1.9
   H+ + NADH + Trans-Hexadec-2-enoyl-[acyl-carrier protein] -> NAD+ + Palmitoyl-ACP (n-C16:0ACP)  (cytosol)

37. 3-oxoacyl-[acyl-carrier-protein] synthase (n-C18:0) (3OAS180), EC 2.3.1.41
   H+ + Malonyl-[acyl-carrier protein] + Palmitoyl-ACP (n-C16:0ACP) -> 3-Oxooctadecanoyl-[acyl-carrier protein] + Acyl carrier protein + CO2  (cytosol)
   Genes: WP_018690564.1 or WP_018692607.1 or WP_026317663.1 or WP_026317971.1

38. 3-oxoacyl-[acyl-carrier-protein] reductase (n-C18:0) (3OAR180), EC 1.1.1.100
   3-Oxooctadecanoyl-[acyl-carrier protein] + H+ + NADPH <-> (R)-3-Hydroxyoctadecanoyl-[acyl-carrier protein] + NADP+  (cytosol)
   Genes: WP_018690650.1 or WP_018693219.1 or WP_018694207.1

39. 3-hydroxyacyl-[acyl-carrier-protein] dehydratase (n-C18:0) (3HAD180), EC 4.2.1.61
   (R)-3-Hydroxyoctadecanoyl-[acyl-carrier protein] -> H2O + Trans-octadec-2-enoyl-[acyl-carrier protein]  (cytosol)
   Genes: WP_018691068.1 or WP_018691935.1

40. Enoyl-[acyl-carrier-protein] reductase (NADPH) (n-C18:0) (EAR180y), EC 1.3.1.10
   H+ + NADPH + Trans-octadec-2-enoyl-[acyl-carrier protein] -> NADP+ + Octadecanoyl-ACP (n-C18:0ACP)  (cytosol)

41. Acyl-[acyl-carrier-protein] synthetase  (n-C14:1) (AACPS2), EC 6.2.1.20
   Acyl carrier protein + ATP + Tetradecenoate (n-C14:1) -> AMP + Diphosphate + Cis-tetradec-7-enoyl-[acyl-carrier protein] (n-C14:1)  (cytosol)
   Genes: WP_018692860.1

42. Acyl-[acyl-carrier-protein] synthetase  (n-C16:0) (AACPS3), EC 6.2.1.20
   Acyl carrier protein + ATP + Hexadecanoate (n-C16:0) -> AMP + Palmitoyl-ACP (n-C16:0ACP) + Diphosphate  (cytosol)
   Genes: WP_018692860.1

43. Acyl-[acyl-carrier-protein] synthetase  (n-C16:1) (AACPS4)
   Acyl carrier protein + ATP + Hexadecenoate (n-C16:1) -> AMP + Cis-hexadec-9-enoyl-[acyl-carrier protein] (n-C16:1) + Diphosphate  (cytosol)
   Genes: WP_018692860.1

44. Acyl-[acyl-carrier-protein] synthetase  (n-C18:1) (AACPS5)
   Acyl carrier protein + ATP + Octadecenoate (n-C18:1) -> AMP + Cis-octadec-11-enoyl-[acyl-carrier protein] (n-C18:1) + Diphosphate  (cytosol)
   Genes: WP_018692860.1

45. Acyl-[acyl-carrier-protein] synthetase  (n-C18:0) (AACPS6), EC 6.2.1.20
   Acyl carrier protein + ATP + Octadecanoate (n-C18:0) -> AMP + Octadecanoyl-ACP (n-C18:0ACP) + Diphosphate  (cytosol)
   Genes: WP_018692860.1

46. Acyl-[acyl-carrier-protein] synthetase  (n-C12:0) (AACPS7), EC 6.2.1.
   Acyl carrier protein + ATP + Dodecanoate (n-C12:0) -> AMP + Dodecanoyl-ACP (n-C12:0ACP) + Diphosphate  (cytosol)
   Genes: WP_018692860.1

47. 3-oxoacyl-[acyl-carrier-protein] synthase (n-C14:0) (3OAS140), EC 2.3.1.86
   Dodecanoyl-ACP (n-C12:0ACP) + H+ + Malonyl-[acyl-carrier protein] -> 3-Oxotetradecanoyl-[acyl-carrier protein] + Acyl carrier protein + CO2  (cytosol)
   Genes: WP_018690564.1 or WP_018692607.1 or WP_026317663.1 or WP_026317971.1

48. 3-oxoacyl-[acyl-carrier-protein] reductase (n-C14:0) (3OAR140), EC 2.3.1.86
   3-Oxotetradecanoyl-[acyl-carrier protein] + H+ + NADPH <-> (R)-3-Hydroxytetradecanoyl-[acyl-carrier protein] + NADP+  (cytosol)
   Genes: WP_018690650.1 or WP_018693219.1 or WP_018694207.1

49. 3-hydroxyacyl-[acyl-carrier-protein] dehydratase (n-C14:0) (3HAD140), EC 4.2.1.59
   (R)-3-Hydroxytetradecanoyl-[acyl-carrier protein] -> H2O + Trans-Tetradec-2-enoyl-[acyl-carrier protein]  (cytosol)
   Genes: WP_018691068.1 or WP_018691935.1

50. Enoyl-[acyl-carrier-protein] reductase (NADH) (n-C14:0) (EAR140x), EC 2.3.1.-
   H+ + NADH + Trans-Tetradec-2-enoyl-[acyl-carrier protein] -> Myristoyl-ACP (n-C14:0ACP) + NAD+  (cytosol)

51. Acyl-[acyl-carrier-protein] synthetase  (n-C10:0) (AACPS8), EC 6.2.1.20
   Acyl carrier protein + ATP + Decanoate (n-C10:0) -> AMP + Decanoyl-ACP (n-C10:0ACP) + Diphosphate  (cytosol)
   Genes: WP_018692860.1

52. 3-oxoacyl-[acyl-carrier-protein] synthase (n-C12:0) (3OAS120), EC 2.3.1.86
   Decanoyl-ACP (n-C10:0ACP) + H+ + Malonyl-[acyl-carrier protein] -> 3-Oxododecanoyl-[acyl-carrier protein] + Acyl carrier protein + CO2  (cytosol)
   Genes: WP_018690564.1 or WP_018692607.1 or WP_026317663.1 or WP_026317971.1

53. 3-oxoacyl-[acyl-carrier-protein] reductase (n-C12:0) (3OAR120), EC 2.3.1.86
   3-Oxododecanoyl-[acyl-carrier protein] + H+ + NADPH <-> (R)-3-Hydroxydodecanoyl-[acyl-carrier protein] + NADP+  (cytosol)
   Genes: WP_018690650.1 or WP_018693219.1 or WP_018694207.1

54. 3-hydroxyacyl-[acyl-carrier-protein] dehydratase (n-C12:0) (3HAD120), EC 4.2.1.59
   (R)-3-Hydroxydodecanoyl-[acyl-carrier protein] -> H2O + Trans-Dodec-2-enoyl-[acyl-carrier protein]  (cytosol)
   Genes: WP_018691068.1 or WP_018691935.1

55. Enoyl-[acyl-carrier-protein] reductase (NADPH) (n-C12:0) (EAR120y), EC 2.3.1.86
   H+ + NADPH + Trans-Dodec-2-enoyl-[acyl-carrier protein] -> Dodecanoyl-ACP (n-C12:0ACP) + NADP+  (cytosol)

56. Acyl-[acyl-carrier-protein] synthetase  (n-C8:0) (AACPS9), EC 6.2.1.
   Acyl carrier protein + ATP + Octanoate (n-C8:0) -> AMP + Octanoyl-ACP (n-C8:0ACP) + Diphosphate  (cytosol)
   Genes: WP_018692860.1

57. D-alanine-D-alanine ligase (reversible) (ALAALAr), EC 6.3.2.4
   2 D-Alanine + ATP <-> ADP + D-Alanyl-D-alanine + H+ + Phosphate  (cytosol)
   Genes: WP_018693491.1

58. UDP-N-acetylmuramoyl-L-alanyl-D-glutamyl-meso-2,6-diaminopimeloyl-D-alanyl-D-alanine synthetase (UGMDDS), EC 6.3.2.10
   D-Alanyl-D-alanine + ATP + UDP-N-acetylmuramoyl-L-alanyl-D-gamma-glutamyl-meso-2,6-diaminopimelate -> ADP + H+ + Phosphate + UDP-N-acetylmuramoyl-L-alanyl-D-glutamyl-meso-2,6-diaminopimeloyl-D-alanyl-D-alanine  (cytosol)
   Genes: WP_018693485.1

59. Phospho-N-acetylmuramoyl-pentapeptide-transferase (meso-2,6-diaminopimelate) (PAPPT3), EC 2.7.8.13
   Undecaprenyl phosphate + UDP-N-acetylmuramoyl-L-alanyl-D-glutamyl-meso-2,6-diaminopimeloyl-D-alanyl-D-alanine -> Undecaprenyl-diphospho-N-acetylmuramoyl-L-alanyl-D-glutamyl-meso-2,6-diaminopimeloyl-D-alanyl-D-alanine + UMP  (cytosol)
   Genes: WP_018693486.1

60. UDP-N-acetylglucosamine-N-acetylmuramyl-(pentapeptide)pyrophosphoryl-undecaprenol N-acetylglucosamine transferase (UAGPT3), EC 2.4.1.227
   UDP-N-acetyl-D-glucosamine + Undecaprenyl-diphospho-N-acetylmuramoyl-L-alanyl-D-glutamyl-meso-2,6-diaminopimeloyl-D-alanyl-D-alanine -> H+ + Undecaprenyl-diphospho-N-acetylmuramoyl-(N-acetylglucosamine)-L-ala-D-glu-meso-2,6-diaminopimeloyl-D-ala-D-ala + UDP  (cytosol)
   Genes: WP_026318003.1

61. Ethanolamine ammonia-lyase (ETHAAL), EC 4.3.1.7
   Ethanolamine -> Acetaldehyde + Ammonium  (cytosol)

62. Fatty-acid-CoA ligase (decanoate transport via vectoral Co-A coupling) (FACOAL100t2pp)
   ATP [cytosol] + CoA [cytosol] + Decanoate (n-C10:0) [periplasm] + H+ [periplasm] -> AMP [cytosol] + Decanoyl-CoA (n-C10:0CoA) [cytosol] + H+ [cytosol] + Diphosphate [cytosol]
   Genes: WP_018690688.1 or WP_018692605.1

63. Fatty-acid-CoA thioesterase (decanoate) (FACOAE100), EC 3.1.2.2
   Decanoyl-CoA (n-C10:0CoA) + H2O -> CoA + Decanoate (n-C10:0) + H+  (cytosol)
   Genes: WP_018691376.1

64. Fatty-acid-CoA ligase (dodecanoate transport via vectoral Co-A coupling) (FACOAL120t2pp)
   ATP [cytosol] + CoA [cytosol] + Dodecanoate (n-C12:0) [periplasm] + H+ [periplasm] -> AMP [cytosol] + Dodecanoyl-CoA (n-C12:0CoA) [cytosol] + H+ [cytosol] + Diphosphate [cytosol]
   Genes: WP_018690688.1 or WP_018692605.1

65. Fatty-acid-CoA thioesterase (dodecanoate) (FACOAE120), EC 3.1.2.2
   Dodecanoyl-CoA (n-C12:0CoA) + H2O -> CoA + Dodecanoate (n-C12:0) + H+  (cytosol)
   Genes: WP_018691376.1

66. Fatty-acid-CoA ligase (tetradecanoate transport via vectoral Co-A coupling) (FACOAL140t2pp)
   ATP [cytosol] + CoA [cytosol] + H+ [periplasm] + Tetradecanoate (n-C14:0) [periplasm] -> AMP [cytosol] + H+ [cytosol] + Diphosphate [cytosol] + Tetradecanoyl-CoA (n-C14:0CoA) [cytosol]
   Genes: WP_018690688.1 or WP_018692605.1

67. Fatty-acid-CoA thioesterase (tetradecanoate) (FACOAE140), EC 3.1.2.2
   H2O + Tetradecanoyl-CoA (n-C14:0CoA) -> CoA + H+ + Tetradecanoate (n-C14:0)  (cytosol)
   Genes: WP_018691376.1 or WP_018691669.1

68. Fatty-acid-CoA ligase (tetradecenoate transport via vectoral Co-A coupling) (FACOAL141t2pp)
   ATP [cytosol] + CoA [cytosol] + H+ [periplasm] + Tetradecenoate (n-C14:1) [periplasm] -> AMP [cytosol] + H+ [cytosol] + Diphosphate [cytosol] + Tetradecenoyl-CoA (n-C14:1CoA) [cytosol]
   Genes: WP_018690688.1 or WP_018692605.1

69. Fatty-acid-CoA thioesterase (tetradecenoate) (FACOAE141)
   H2O + Tetradecenoyl-CoA (n-C14:1CoA) -> CoA + H+ + Tetradecenoate (n-C14:1)  (cytosol)
   Genes: WP_018691376.1

70. Fatty-acid-CoA ligase (hexadecanoate transport via vectoral Co-A coupling) (FACOAL160t2pp)
   ATP [cytosol] + CoA [cytosol] + H+ [periplasm] + Hexadecanoate (n-C16:0) [periplasm] -> AMP [cytosol] + H+ [cytosol] + Palmitoyl-CoA (n-C16:0CoA) [cytosol] + Diphosphate [cytosol]
   Genes: WP_018690688.1 or WP_018692605.1

71. Fatty-acid-CoA thioesterase (hexadecanoate) (FACOAE160), EC 3.1.2.22
   H2O + Palmitoyl-CoA (n-C16:0CoA) -> CoA + H+ + Hexadecanoate (n-C16:0)  (cytosol)
   Genes: WP_018691376.1 or WP_018691669.1

72. Fatty-acid-CoA ligase (hexadecenoate transport via vectoral Co-A coupling) (FACOAL161t2pp)
   ATP [cytosol] + CoA [cytosol] + H+ [periplasm] + Hexadecenoate (n-C16:1) [periplasm] -> AMP [cytosol] + H+ [cytosol] + Hexadecenoyl-CoA (n-C16:1CoA) [cytosol] + Diphosphate [cytosol]
   Genes: WP_018690688.1 or WP_018692605.1

73. Fatty-acid-CoA thioesterase (hexadecenoate) (FACOAE161)
   H2O + Hexadecenoyl-CoA (n-C16:1CoA) -> CoA + H+ + Hexadecenoate (n-C16:1)  (cytosol)
   Genes: WP_018691376.1 or WP_018691669.1

74. Fatty-acid-CoA ligase (octadecanoate transport via vectoral Co-A coupling) (FACOAL180t2pp)
   ATP [cytosol] + CoA [cytosol] + H+ [periplasm] + Octadecanoate (n-C18:0) [periplasm] -> AMP [cytosol] + H+ [cytosol] + Diphosphate [cytosol] + Stearoyl-CoA (n-C18:0CoA) [cytosol]
   Genes: WP_018690688.1 or WP_018692605.1

75. Fatty-acid-CoA thioesterase (octadecanoate) (FACOAE180), EC 3.1.2.2
   H2O + Stearoyl-CoA (n-C18:0CoA) -> CoA + H+ + Octadecanoate (n-C18:0)  (cytosol)
   Genes: WP_018691376.1

76. Fatty-acid-CoA ligase (octadecenoate transport via vectoral Co-A coupling) (FACOAL181t2pp)
   ATP [cytosol] + CoA [cytosol] + H+ [periplasm] + Octadecenoate (n-C18:1) [periplasm] -> AMP [cytosol] + H+ [cytosol] + Octadecenoyl-CoA (n-C18:1CoA) [cytosol] + Diphosphate [cytosol]
   Genes: WP_018690688.1 or WP_018692605.1

77. Fatty-acid-CoA thioesterase (octadecenoate) (FACOAE181)
   H2O + Octadecenoyl-CoA (n-C18:1CoA) -> CoA + H+ + Octadecenoate (n-C18:1)  (cytosol)
   Genes: WP_018691376.1

78. Fatty-acid-CoA ligase (hexanoate transport via vectoral Co-A coupling) (FACOAL60t2pp)
   ATP [cytosol] + CoA [cytosol] + H+ [periplasm] + Hexanoate (n-C6:0) [periplasm] -> AMP [cytosol] + H+ [cytosol] + Hexanoyl-CoA (n-C6:0CoA) [cytosol] + Diphosphate [cytosol]
   Genes: WP_018690688.1 or WP_018692605.1

79. Fatty-acid-CoA thioesterase (hexanoate) (FACOAE60)
   H2O + Hexanoyl-CoA (n-C6:0CoA) -> CoA + H+ + Hexanoate (n-C6:0)  (cytosol)
   Genes: WP_018691376.1

80. Fatty-acid-CoA ligase (octanoate transport via vectoral Co-A coupling) (FACOAL80t2pp)
   ATP [cytosol] + CoA [cytosol] + H+ [periplasm] + Octanoate (n-C8:0) [periplasm] -> AMP [cytosol] + H+ [cytosol] + Octanoyl-CoA (n-C8:0CoA) [cytosol] + Diphosphate [cytosol]
   Genes: WP_018690688.1 or WP_018692605.1

81. Fatty-acid-CoA thioesterase (octanoate) (FACOAE80)
   H2O + Octanoyl-CoA (n-C8:0CoA) -> CoA + H+ + Octanoate (n-C8:0)  (cytosol)
   Genes: WP_018691376.1

82. Glucosamine-1-phosphate N-acetyltransferase (G1PACT), EC 2.3.1.157
   Acetyl-CoA + D-Glucosamine 1-phosphate -> N-Acetyl-D-glucosamine 1-phosphate + CoA + H+  (cytosol)
   Genes: WP_018693928.1 or WP_018693946.1

83. UDP-N-acetylglucosamine diphosphorylase (UAGDP), EC 2.7.7.23
   N-Acetyl-D-glucosamine 1-phosphate + H+ + UTP -> Diphosphate + UDP-N-acetyl-D-glucosamine  (cytosol)
   Genes: WP_018693928.1 or WP_018693946.1

84. UDP-N-acetylglucosamine 1-carboxyvinyltransferase (UAGCVT), EC 2.5.1.7
   Phosphoenolpyruvate + UDP-N-acetyl-D-glucosamine -> Phosphate + UDP-N-acetyl-3-O-(1-carboxyvinyl)-D-glucosamine  (cytosol)
   Genes: WP_018692478.1

85. UDP-N-acetylenolpyruvoylglucosamine reductase (UAPGR), EC 1.3.1.98
   H+ + NADPH + UDP-N-acetyl-3-O-(1-carboxyvinyl)-D-glucosamine -> NADP+ + UDP-N-acetylmuramate  (cytosol)
   Genes: WP_018694459.1

86. UDP-N-acetylmuramoyl-L-alanine synthetase (UAMAS), EC 6.3.2.8
   L-Alanine + ATP + UDP-N-acetylmuramate -> ADP + H+ + Phosphate + UDP-N-acetylmuramoyl-L-alanine  (cytosol)
   Genes: WP_018693490.1

87. UDP-N-acetylmuramoyl-L-alanyl-D-glutamate synthetase (UAMAGS), EC 6.3.2.9
   ATP + D-Glutamate + UDP-N-acetylmuramoyl-L-alanine -> ADP + H+ + Phosphate + UDP-N-acetylmuramoyl-L-alanyl-D-glutamate  (cytosol)
   Genes: WP_018693487.1

88. UDP-N-acetylmuramoyl-L-alanyl-D-glutamyl-meso-2,6-diaminopimelate synthetase (UAAGDS), EC 6.3.2.13
   Meso-2,6-Diaminoheptanedioate + ATP + UDP-N-acetylmuramoyl-L-alanyl-D-glutamate -> ADP + H+ + Phosphate + UDP-N-acetylmuramoyl-L-alanyl-D-gamma-glutamyl-meso-2,6-diaminopimelate  (cytosol)
   Genes: WP_018693484.1

89. UTP-glucose-1-phosphate uridylyltransferase (irreversible) (GALUi), EC 2.7.7.9
   D-Glucose 1-phosphate + H+ + UTP -> Diphosphate + UDPglucose  (cytosol)
   Genes: WP_026317853.1

90. UDPglucose 6-dehydrogenase (UDPGD), EC 1.1.1.22
   H2O + 2 NAD+ + UDPglucose -> 3 H+ + 2 NADH + UDP-D-glucuronate  (cytosol)
   Genes: WP_018690700.1 or WP_018693049.1

91. Glutamine-fructose-6-phosphate transaminase (GF6PTA), EC 2.6.1.16
   D-Fructose 6-phosphate + L-Glutamine -> D-Glucosamine 6-phosphate + L-Glutamate  (cytosol)
   Genes: WP_018693070.1 or WP_018693947.1

92. Phosphoglucosamine mutase (PGAMT), EC 5.4.2.10
   D-Glucosamine 1-phosphate <-> D-Glucosamine 6-phosphate  (cytosol)
   Genes: WP_018692931.1 or WP_018693295.1

93. Glutamate racemase (GLUR), EC 5.1.1.3
   D-Glutamate <-> L-Glutamate  (cytosol)
   Genes: WP_040439353.1

94. Myo-inositol 1-phosphatase (MI1PP), EC 3.1.3.25
   H2O + 1D-myo-Inositol 1-phosphate -> Myo-Inositol + Phosphate  (cytosol)
   Genes: WP_018692992.1

95. Phospholipase A (phosphatidylglycerol) (PLIPA1)
   H2O + 0.02 Phosphatidylglycerol (Ecoli) -> H+ + 0.36 Hexadecanoate (n-C16:0) + 0.07 Hexadecenoate (n-C16:1) + 0.5 Octadecenoate (n-C18:1) + 0.02 Tetradecanoate (n-C14:0) + 0.05 Tetradecenoate (n-C14:1) + 0.02 Acyl-glycerophosphoglycerol (E.coli)  (cytosol)
   Genes: WP_018691775.1

96. Lysophospholipase L (acyl-glycerophosphoglycerol) (LPLIPA1)
   H2O + 0.02 Acyl-glycerophosphoglycerol (E.coli) -> Glycerophosphoglycerol + H+ + 0.36 Hexadecanoate (n-C16:0) + 0.07 Hexadecenoate (n-C16:1) + 0.5 Octadecenoate (n-C18:1) + 0.02 Tetradecanoate (n-C14:0) + 0.05 Tetradecenoate (n-C14:1)  (cytosol)
   Genes: WP_018691610.1

97. Phosphlipase A (phosphatidylethanolamine) (PLIPA2)
   H2O + 0.02 Phosphatidylethanolamine (ecoli) -> H+ + 0.36 Hexadecanoate (n-C16:0) + 0.07 Hexadecenoate (n-C16:1) + 0.5 Octadecenoate (n-C18:1) + 0.02 Tetradecanoate (n-C14:0) + 0.05 Tetradecenoate (n-C14:1) + 0.02 Acyl-glycerophosphoethanolamine (E.coli)  (cytosol)
   Genes: WP_018691775.1

98. Lysophospholipase L (acyl-glycerophosphoethanolamine) (LPLIPA2)
   H2O + 0.02 Acyl-glycerophosphoethanolamine (E.coli) -> Sn-Glycero-3-phosphoethanolamine + H+ + 0.36 Hexadecanoate (n-C16:0) + 0.07 Hexadecenoate (n-C16:1) + 0.5 Octadecenoate (n-C18:1) + 0.02 Tetradecanoate (n-C14:0) + 0.05 Tetradecenoate (n-C14:1)  (cytosol)
   Genes: WP_018691610.1

99. Undecaprenyl-diphosphatase (UDCPDP)
   H2O + Undecaprenyl diphosphate -> H+ + Phosphate + Undecaprenyl phosphate  (cytosol)
   Genes: WP_018692742.1

100. Undecaprenyl phosphate 4-amino-4-deoxy L-arabinose synthase (UPLA4NT)
   Undecaprenyl phosphate + Uridine 5''-diphospho-{beta}-4-deoxy-4-amino-L-arabinose -> Undecaprenyl phosphate-4-amino-4-deoxy-L-arabinose + UDP  (cytosol)

101. GDP-mannose phyrophosphatase (GDPMNP), EC 3.6.1.21
   GDP-D-mannose + H2O -> GMP + 2 H+ + D-Mannose 1-phosphate  (cytosol)

102. Mannose-1-phosphate guanylyltransferase (GDP) (MAN1PT2), EC 2.7.7.22
   GDP + H+ + D-Mannose 1-phosphate -> GDP-D-mannose + Phosphate  (cytosol)
   Genes: WP_018693047.1

Genes: WP_018691068.1, WP_018691935.1, WP_018690650.1, WP_018693219.1, WP_018694207.1, WP_018690564.1, WP_018692607.1, WP_026317663.1, WP_026317971.1, WP_018692860.1, WP_018693491.1, WP_018691376.1, WP_018691669.1, WP_018690688.1, WP_018692605.1, WP_018693928.1, WP_018693946.1, WP_026317853.1, WP_018693070.1, WP_018693947.1, WP_040439353.1, WP_018691610.1, WP_018693047.1, WP_018692992.1, WP_018693486.1, WP_018692931.1, WP_018693295.1, WP_018691775.1, WP_018693484.1, WP_018692478.1, WP_026318003.1, WP_018693487.1, WP_018693490.1, WP_018694459.1, WP_018692742.1, WP_018690700.1, WP_018693049.1, WP_018693485.1